# Cyanoamino acid metabolism - Fibrobacter succinogenes
KEGG pathway fsc00460
Organism: Fibrobacter succinogenes (Prokaryotes > Bacteria > Fibrobacterota > Fibrobacter)
Derived from the reference map by orthology, which does not show that the pathway is active here.
Only part of this genome's gene assignments is listed here.
Class: Metabolism > Metabolism of other amino acids

Reactions
  L-Asparagine => L-Aspartate. L-Asparagine + H2O <=> L-Aspartate + Ammonia (R00485, EC 3.5.1.1). Catalysed by L-asparaginase: ansB (FSU_1015).
  Dhurrin => (S)-4-Hydroxymandelonitrile. Dhurrin + H2O <=> (S)-4-Hydroxymandelonitrile + beta-D-Glucose (R10035, EC 3.2.1.21). Catalysed by beta-glucosidase: FSU_2592.
  Glycine <=> L-Serine. 5,10-Methylenetetrahydrofolate + Glycine + H2O <=> Tetrahydrofolate + L-Serine (R00945, EC 2.1.2.1). Catalysed by glycine hydroxymethyltransferase: glyA (FSU_3049).
  Prunasin => Mandelonitrile. Prunasin + H2O <=> Mandelonitrile + D-Glucose (R02558, EC 3.2.1.21). Catalysed by beta-glucosidase: FSU_2592.
  Amygdalin => Prunasin. Prunasin + D-Glucose <=> Amygdalin + H2O (R02985, EC 3.2.1.21). Catalysed by beta-glucosidase: FSU_2592.
  Lotaustralin => (2R)-2-Hydroxy-2-methylbutanenitrile. Lotaustralin + H2O <=> (2R)-2-Hydroxy-2-methylbutanenitrile + beta-D-Glucose (R10039, EC 3.2.1.21). Catalysed by beta-glucosidase: FSU_2592.
  Linamarin => Acetone cyanohydrin. Linamarin + H2O <=> Acetone cyanohydrin + beta-D-Glucose (R10040, EC 3.2.1.21). Catalysed by beta-glucosidase: FSU_2592.
